Pyruvate metabolism - Agelaius tricolor (tricolored blackbird)
KEGG pathway atrc00620
Organism: Agelaius tricolor (tricolored blackbird) (Eukaryotes > Animals > Birds > Passeriformes)
Genes are placed on KEGG's reference pathway by orthology. The organism may not use every step.
Only part of this genome's gene assignments is listed here.
Class: Metabolism > Carbohydrate metabolism

Pyruvate oxidation, pyruvate => acetyl-CoA (module M00307, complete in this genome)
(1) Pyruvate + Thiamin diphosphate => 2-(alpha-Hydroxyethyl)thiamine diphosphate. Pyruvate + Thiamin diphosphate <=> 2-(alpha-Hydroxyethyl)thiamine diphosphate + CO2 (R00014, EC 1.2.4.1). Catalysed by pyruvate dehydrogenase E1 component subunit alpha: PDHA1 (139591632); pyruvate dehydrogenase E1 component subunit beta: PDHB (139595808).
(2) 2-(alpha-Hydroxyethyl)thiamine diphosphate + Enzyme N6-(lipoyl)lysine <=> [Dihydrolipoyllysine-residue acetyltransferase] S-acetyldihydrolipoyllysine + Thiamin diphosphate (R03270, EC 1.2.4.1). Catalysed by pyruvate dehydrogenase E1 component subunit alpha: PDHA1; pyruvate dehydrogenase E1 component subunit beta: PDHB.
(3) [Dihydrolipoyllysine-residue acetyltransferase] S-acetyldihydrolipoyllysine <=> Acetyl-CoA + Enzyme N6-(dihydrolipoyl)lysine. Acetyl-CoA + Enzyme N6-(dihydrolipoyl)lysine <=> CoA + [Dihydrolipoyllysine-residue acetyltransferase] S-acetyldihydrolipoyllysine (R02569, EC 2.3.1.12). Catalysed by pyruvate dehydrogenase E2 component (dihydrolipoyllysine-residue acetyltransferase): DLAT (139601053).
Alternative to steps 1-3: Pyruvate => Acetyl-CoA. Pyruvate + CoA + NAD+ <=> Acetyl-CoA + CO2 + NADH + H+ (R00209, EC 1.2.1.104). Catalysed by pyruvate dehydrogenase E1 component subunit alpha: PDHA1; pyruvate dehydrogenase E1 component subunit beta: PDHB; dihydrolipoyl dehydrogenase: DLD (139588477); pyruvate dehydrogenase E2 component (dihydrolipoyllysine-residue acetyltransferase): DLAT.
(4) Enzyme N6-(dihydrolipoyl)lysine <=> Enzyme N6-(lipoyl)lysine. Enzyme N6-(dihydrolipoyl)lysine + NAD+ <=> Enzyme N6-(lipoyl)lysine + NADH + H+ (R07618, EC 1.8.1.4). Catalysed by dihydrolipoyl dehydrogenase: DLD.

Further reactions
(S)-Malate <=> Pyruvate + CO2. (S)-Malate + NADP+ <=> Pyruvate + CO2 + NADPH + H+ (R00216, EC 1.1.1.40). Catalysed by malate dehydrogenase (oxaloacetate-decarboxylating)(NADP+): ME3 (139592708), ME1 (139597968).
Oxaloacetate <=> (S)-Malate. (S)-Malate + NAD+ <=> Oxaloacetate + NADH + H+ (R00342, EC 1.1.1.37). Catalysed by malate dehydrogenase: MDH1 (139588841); malate dehydrogenase: MDH2 (139599967).
Phosphoenolpyruvate => Pyruvate. ATP + Pyruvate <=> ADP + Phosphoenolpyruvate (R00200, EC 2.7.1.40). Catalysed by pyruvate kinase: PKM (139597023).
Acetyl phosphate => Acetate. Acetyl phosphate + H2O <=> Acetate + Orthophosphate (R00317, EC 3.6.1.7). Catalysed by acylphosphatase: ACYP1 (139589919), ACYP2 (139601707).
Acetyl-CoA => Acetate. Acetyl-CoA + H2O <=> CoA + Acetate (R00227, EC 3.1.2.1). Catalysed by acetyl-CoA hydrolase: ACOT12 (139604083).
Acetate <=> Acetyl adenylate. ATP + Acetate <=> Diphosphate + Acetyl adenylate (R00316, EC 6.2.1.1). Catalysed by acetyl-CoA synthetase: ACSS1 (139585621), 139589933, ACSS2 (139599617).
Acetyl adenylate <=> Acetyl-CoA. Acetyl adenylate + CoA <=> AMP + Acetyl-CoA (R00236, EC 6.2.1.1). Catalysed by acetyl-CoA synthetase: ACSS1, 139589933, ACSS2.
Acetyl-CoA => Acetoacetyl-CoA. 2 Acetyl-CoA <=> CoA + Acetoacetyl-CoA (R00238, EC 2.3.1.9). Catalysed by acetyl-CoA C-acetyltransferase: ACAT1 (139593328), ACAT2 (139594206).
(S)-Malate <=> Pyruvate. (S)-Malate + NAD+ <=> Pyruvate + CO2 + NADH + H+ (R00214, EC 1.1.1.38). Catalysed by malate dehydrogenase (oxaloacetate-decarboxylating): ME2 (139589415).
Pyruvate => Oxaloacetate. ATP + Pyruvate + HCO3- <=> ADP + Orthophosphate + Oxaloacetate (R00344, EC 6.4.1.1). Catalysed by pyruvate carboxylase: PC (139586441).
Acetyl-CoA => Malonyl-CoA. ATP + Acetyl-CoA + HCO3- <=> ADP + Orthophosphate + Malonyl-CoA (R00742, EC 6.4.1.2). Catalysed by acetyl-CoA carboxylase / biotin carboxylase 2: ACACB (139598613); acetyl-CoA carboxylase / biotin carboxylase 1: ACACA (139600120).
(R)-Lactate => Pyruvate. (R)-Lactate + 2 Ferricytochrome c <=> Pyruvate + 2 Ferrocytochrome c + 2 H+ (R00197, EC 1.1.2.4). Catalysed by D-lactate dehydrogenase (cytochrome): LDHD (139596141).
Phosphoenolpyruvate => Pyruvate. Nucleoside triphosphate + Pyruvate <=> NDP + Phosphoenolpyruvate (R02320, EC 2.7.1.40). Catalysed by pyruvate kinase: PKM.
Oxaloacetate <=> Phosphoenolpyruvate. GTP + Oxaloacetate <=> GDP + Phosphoenolpyruvate + CO2 (R00431, EC 4.1.1.32). Catalysed by phosphoenolpyruvate carboxykinase (GTP): PCK1 (139599537).
Oxaloacetate <=> Phosphoenolpyruvate. ITP + Oxaloacetate <=> IDP + Phosphoenolpyruvate + CO2 (R00726, EC 4.1.1.32). Catalysed by phosphoenolpyruvate carboxykinase (GTP): PCK1.
(S)-Malate <=> Fumarate. (S)-Malate <=> Fumarate + H2O (R01082, EC 4.2.1.2). Catalysed by fumarate hydratase, class II: FH (139604285).
(S)-Lactate <=> Pyruvate. (S)-Lactate + NAD+ <=> Pyruvate + NADH + H+ (R00703, EC 1.1.1.27). Catalysed by L-lactate dehydrogenase: LDHB (139587894), 139590321.
Ethanol <=> Acetaldehyde. Ethanol + NADP+ <=> Acetaldehyde + NADPH + H+ (R00746, EC 1.1.1.2). Catalysed by alcohol dehydrogenase (NADP+): AKR1A1 (139594460).
Acetaldehyde <=> Acetate. Acetaldehyde + NAD+ + H2O <=> Acetate + NADH + H+ (R00710, EC 1.2.1.3). Catalysed by aldehyde dehydrogenase (NAD+): ALDH16A1 (139586750), ALDH2 (139598589), 139599889, 139599890; aldehyde dehydrogenase family 9 member A1: ALDH9A1 (139594130); aldehyde dehydrogenase family 7 member A1: ALDH7A1 (139588751).
Ethanol <=> Acetaldehyde. Ethanol + NAD+ <=> Acetaldehyde + NADH + H+ (R00754, EC 1.1.1.1). Catalysed by S-(hydroxymethyl)glutathione dehydrogenase / alcohol dehydrogenase: ADH5 (139592162); alcohol dehydrogenase 1/7: 139592164.
(R)-S-Lactoylglutathione => (R)-Lactate. (R)-S-Lactoylglutathione + H2O <=> Glutathione + (R)-Lactate (R01736, EC 3.1.2.6). Catalysed by hydroxyacylglutathione hydrolase: HAGH (139598447).
(R)-Lactaldehyde <=> Methylglyoxal. (R)-Lactaldehyde + NAD+ <=> Methylglyoxal + NADH + H+ (R02527, EC 1.1.1.79). Catalysed by glyoxylate/hydroxypyruvate reductase: GRHPR (139604117).
(R)-S-Lactoylglutathione <=> Methylglyoxal. (R)-S-Lactoylglutathione <=> Glutathione + Methylglyoxal (R02530, EC 4.4.1.5). Catalysed by lactoylglutathione lyase: GLO1 (139590618).

Modules complete in this genome
Pyruvate oxidation, pyruvate => acetyl-CoA (M00307)
